RNA polymerase in Butyricimonas faecalis H184

Genome GCF_003991565.1 (Bacteroidota); 5 of 16 orthologous groups present.

- RpoA, DNA-directed RNA polymerase, alpha subunit/40 kD subunit (COG0202): D8S85_RS14885 (WP_127075332.1, 330 aa)
- RpoB, DNA-directed RNA polymerase, beta subunit/140 kD subunit (COG0085): D8S85_RS09685 (WP_106480526.1, 1270 aa)
- RpoC, DNA-directed RNA polymerase, beta' subunit/160 kD subunit (COG0086): D8S85_RS09680 (WP_106480525.1, 1414 aa)
- RpoD, DNA-directed RNA polymerase, sigma subunit (sigma70/sigma32) (COG0568): D8S85_RS00775 (WP_026207779.1, 286 aa), D8S85_RS19775 (WP_106624027.1, 289 aa)
- RpoE, DNA-directed RNA polymerase specialized sigma subunit, sigma24 family (COG1595): D8S85_RS00015 (WP_106624237.1, 185 aa), D8S85_RS00230 (WP_240648773.1, 215 aa), D8S85_RS00640 (WP_106624343.1, 183 aa), D8S85_RS00835 (WP_106624377.1, 183 aa), D8S85_RS00885 (WP_106624386.1, 175 aa), D8S85_RS01015 (WP_228423309.1, 195 aa), D8S85_RS01100 (WP_106624426.1, 354 aa), D8S85_RS01275 (WP_158641680.1, 181 aa), D8S85_RS01725 (WP_106624515.1, 161 aa), D8S85_RS01825 (WP_228423317.1, 187 aa), D8S85_RS02010 (WP_240648792.1, 154 aa), D8S85_RS02305 (WP_106624617.1, 177 aa), D8S85_RS02385 (WP_228423320.1, 168 aa), D8S85_RS02910 (WP_106624759.1, 208 aa), D8S85_RS03150 (WP_106624829.1, 189 aa), D8S85_RS03180 (WP_106624836.1, 191 aa), D8S85_RS03530 (WP_228423345.1, 199 aa), D8S85_RS03645 (WP_106624921.1, 189 aa), D8S85_RS03995 (WP_240648837.1, 205 aa), D8S85_RS04640 (WP_127074863.1, 185 aa), D8S85_RS06640 (WP_106480020.1, 185 aa), D8S85_RS06945 (WP_106480076.1, 190 aa), D8S85_RS07260 (WP_106480135.1, 187 aa), D8S85_RS07855 (WP_228423157.1, 192 aa), D8S85_RS08175 (WP_106480271.1, 179 aa), D8S85_RS08355 (WP_172726491.1, 176 aa), D8S85_RS08665 (WP_106480358.1, 156 aa), D8S85_RS08825 (WP_106480388.1, 188 aa), D8S85_RS08880 (WP_106480397.1, 193 aa), D8S85_RS09080 (WP_106625053.1, 190 aa), D8S85_RS09185 (WP_158641543.1, 186 aa), D8S85_RS09365 (WP_106480483.1, 179 aa), D8S85_RS09410 (WP_127074999.1, 178 aa), D8S85_RS09545 (WP_127075005.1, 183 aa), D8S85_RS09610 (WP_262708599.1, 201 aa), D8S85_RS09920 (WP_106480565.1, 189 aa), D8S85_RS09990 (WP_106480579.1, 185 aa), D8S85_RS10080 (WP_106480597.1, 189 aa), D8S85_RS10445 (WP_228423187.1, 190 aa), D8S85_RS10555 (WP_106480672.1, 187 aa), D8S85_RS10880 (WP_106480732.1, 188 aa), D8S85_RS11205 (WP_228423195.1, 192 aa), D8S85_RS11765 (WP_228423196.1, 186 aa), D8S85_RS12045 (WP_106480857.1, 191 aa), D8S85_RS12085 (WP_106480866.1, 181 aa), D8S85_RS12145 (WP_106480879.1, 188 aa), D8S85_RS12210 (WP_172726509.1, 188 aa), D8S85_RS12215 (WP_106480905.1, 187 aa), D8S85_RS12270 (WP_106480915.1, 194 aa), D8S85_RS12335 (WP_106480926.1, 190 aa), D8S85_RS12375 (WP_106480933.1, 189 aa), D8S85_RS12435 (WP_106480944.1, 191 aa), D8S85_RS12495 (WP_106480956.1, 183 aa), D8S85_RS12625 (WP_127075164.1, 184 aa), D8S85_RS12700 (WP_158641572.1, 178 aa), D8S85_RS12920 (WP_106481028.1, 170 aa), D8S85_RS13055 (WP_106481051.1, 192 aa), D8S85_RS13185 (WP_106481073.1, 193 aa), D8S85_RS13475 (WP_106481121.1, 177 aa), D8S85_RS13900 (WP_106481196.1, 175 aa), D8S85_RS14205 (WP_106481251.1, 181 aa), D8S85_RS14485 (WP_106481304.1, 185 aa), D8S85_RS14595 (WP_106481325.1, 183 aa), D8S85_RS14695 (WP_106481343.1, 190 aa), D8S85_RS14700 (WP_228423239.1, 167 aa), D8S85_RS15500 (WP_106481391.1, 179 aa), D8S85_RS16240 (WP_008672743.1, 205 aa), D8S85_RS16530 (WP_106481418.1, 184 aa), D8S85_RS16575 (WP_106481427.1, 188 aa), D8S85_RS16680 (WP_228423248.1, 187 aa), D8S85_RS16870 (WP_127075410.1, 187 aa), D8S85_RS17015 (WP_106481499.1, 186 aa), D8S85_RS17130 (WP_106481519.1, 194 aa), D8S85_RS17310 (WP_127075428.1, 184 aa), D8S85_RS17490 (WP_106481598.1, 190 aa), D8S85_RS17560 (WP_106481610.1, 191 aa), D8S85_RS17605 (WP_106481618.1, 191 aa), D8S85_RS18385 (WP_106481886.1, 206 aa), D8S85_RS18660 (WP_106481975.1, 181 aa), D8S85_RS18790 (WP_106482012.1, 187 aa), D8S85_RS18890 (WP_106482043.1, 190 aa), D8S85_RS19215 (WP_106482131.1, 185 aa), D8S85_RS19960 (WP_106624059.1, 185 aa), D8S85_RS20315 (WP_106624114.1, 186 aa), D8S85_RS20530 (WP_106624152.1, 183 aa), D8S85_RS20580 (WP_106624160.1, 194 aa), D8S85_RS20615 (WP_106624166.1, 192 aa), D8S85_RS20665 (WP_127075667.1, 183 aa), D8S85_RS20875 (WP_106624213.1, 184 aa)
Not found in this genome: RpoE (COG3343), RpoEps (COG5503), RpoF (COG1460), RpoN (COG1508), RpoZ (COG1758), FliA (COG1191), RPB5 (COG2012), RPB7 (COG1095), RPB9 (COG1594), RPB11 (COG1761), RPC10 (COG1996)
